Type IX secretion/gliding motility system in Winogradskyella PG-2

Genome GCF_000828715.1 (Bacteroidota); 16 of 17 orthologous groups present.

- PorK, Type IX secretion system/gliding motility periplasmic component PorK/GldK, forms PorK-PorN ring (COG6063): WPG_RS10305 (WP_045472188.1, 450 aa)
- PorL, Type IX secretion system/gliding motility motor stator component PorL/GldL (COG6064): WPG_RS10310 (WP_045472191.1, 211 aa)
- PorM, Type IX secretion system/gliding motility motor rotor component PorM/GldM (COG6065): WPG_RS10315 (WP_045472194.1, 524 aa)
- PorN, Type IX secretion system/gliding motility periplasmic component PorN/GldN, forms PorK-PorN ring (COG6066): WPG_RS10320 (WP_045472197.1, 302 aa)
- PorP, Outer membrane porin, includes type IX secretion system component PorP/SprF (COG6067): WPG_RS04245 (WP_084221517.1, 338 aa), WPG_RS05785 (WP_045470361.1, 301 aa), WPG_RS11950 (WP_045472915.1, 310 aa), WPG_RS11980 (WP_084221578.1, 308 aa), WPG_RS12995 (WP_045475582.1, 334 aa), WPG_RS14225 (WP_045473894.1, 311 aa), WPG_RS14995 (WP_045474160.1, 327 aa), WPG_RS15005 (WP_084221600.1, 831 aa)
- PorQ, Type IX secretion system outer membrane component PorQ (COG6068): WPG_RS14155 (WP_045473870.1, 343 aa)
- PorT, Type IX secretion system outer membrane porin PorT/SprT, contains beta-barrel domain (COG6069): WPG_RS04790 (WP_316929976.1, 233 aa), WPG_RS09740 (WP_045471897.1, 238 aa), WPG_RS11570 (WP_262507868.1, 205 aa), WPG_RS14250 (WP_045473904.1, 176 aa), WPG_RS16330 (WP_045474646.1, 180 aa), WPG_RS16690 (WP_045474797.1, 185 aa)
- PorV, Type IX secretion system outer membrane component PorV/LptO (COG6071): WPG_RS00780 (WP_045468114.1, 356 aa), WPG_RS03020 (WP_045469201.1, 405 aa)
- PorW, Type IX secretion system component PorW/SprE, contains TPR repeats (COG6072): WPG_RS06620 (WP_045470694.1, 868 aa)
- Plug, Type IX secretion system periplasmic plug component (COG6074): WPG_RS09840 (WP_045471947.1, 415 aa)
- PorX, Response regulator PorX of type IX secretion system, combines REC and PglZ domains (COG6076): WPG_RS15540 (WP_045474341.1, 515 aa)
- SprA, Type IX secretion system outer membrane translocon component Sov/SprA (COG6073): WPG_RS04375 (WP_045469840.1, 2427 aa)
- SprB, Cell surface protein, contains SprB repeat of type IX secretion system (COG6075): WPG_RS12990 (WP_052471279.1, 535 aa), WPG_RS14230 (WP_045473896.1, 2477 aa), WPG_RS15000 (WP_045474162.1, 2739 aa)
- CTD-A, Type IX system secreted protein, contains C-terminal sorting domain type A (COG6083): WPG_RS00015 (WP_045467744.1, 475 aa), WPG_RS00305 (WP_045467875.1, 581 aa), WPG_RS01090 (WP_045468259.1, 538 aa), WPG_RS01845 (WP_045468622.1, 653 aa), WPG_RS02270 (WP_045468836.1, 2858 aa), WPG_RS02860 (WP_045469119.1, 232 aa), WPG_RS02975 (WP_045469181.1, 1348 aa), WPG_RS03025 (WP_045475104.1, 1284 aa), WPG_RS03465 (WP_045469405.1, 527 aa), WPG_RS03645 (WP_045469478.1, 489 aa), WPG_RS03705 (WP_045469512.1, 66 aa), WPG_RS03845 (WP_045469579.1, 436 aa), WPG_RS04635 (WP_045469967.1, 1287 aa), WPG_RS04910 (WP_045475184.1, 875 aa), WPG_RS04985 (WP_045470107.1, 555 aa), WPG_RS06010 (WP_045470473.1, 825 aa), WPG_RS06035 (WP_171817159.1, 885 aa), WPG_RS06230 (WP_045470554.1, 813 aa), WPG_RS06250 (WP_171817160.1, 812 aa), WPG_RS06310 (WP_045470581.1, 477 aa), WPG_RS06810 (WP_045470762.1, 782 aa), WPG_RS07175 (WP_171817165.1, 428 aa), WPG_RS07395 (WP_045470921.1, 533 aa), WPG_RS07710 (WP_084221547.1, 262 aa), WPG_RS08615 (WP_045471324.1, 962 aa), WPG_RS08930 (WP_045471486.1, 228 aa), WPG_RS09515 (WP_045471778.1, 1732 aa), WPG_RS09790 (WP_045471930.1, 243 aa), WPG_RS09795 (WP_045471933.1, 639 aa), WPG_RS09815 (WP_045471938.1, 571 aa), WPG_RS10185 (WP_052471218.1, 250 aa), WPG_RS10425 (WP_052471221.1, 389 aa), WPG_RS12210 (WP_045473048.1, 843 aa), WPG_RS12375 (WP_144374473.1, 337 aa), WPG_RS12505 (WP_084221583.1, 355 aa), WPG_RS12660 (WP_045473277.1, 100 aa), WPG_RS12910 (WP_045473414.1, 395 aa), WPG_RS13270 (WP_084221592.1, 257 aa), WPG_RS13340 (WP_045473583.1, 519 aa), WPG_RS14010 (WP_144374484.1, 590 aa), WPG_RS14920 (WP_045474133.1, 772 aa), WPG_RS14965 (WP_171817193.1, 269 aa), WPG_RS14970 (WP_045474152.1, 1642 aa), WPG_RS15580 (WP_045474358.1, 1196 aa), WPG_RS15850 (WP_045474464.1, 477 aa), WPG_RS16155 (WP_045474589.1, 362 aa), WPG_RS16395 (WP_045474677.1, 836 aa), WPG_RS16725 (WP_045474808.1, 981 aa), WPG_RS16835 (WP_045474850.1, 2372 aa), WPG_RS16995 (WP_045474910.1, 569 aa), WPG_RS17000 (WP_084221616.1, 870 aa), WPG_RS17015 (WP_144374504.1, 577 aa), WPG_RS17110 (WP_045474955.1, 530 aa), WPG_RS17165 (WP_052471110.1, 812 aa), WPG_RS17330 (WP_084221533.1, 1466 aa), WPG_RS17335 (WP_052471179.1, 1856 aa), WPG_RS17375 (WP_052471191.1, 304 aa), WPG_RS17380 (WP_084221550.1, 678 aa), WPG_RS17470 (WP_171817174.1, 518 aa), WPG_RS17580 (WP_052471277.1, 1640 aa), WPG_RS17585 (WP_084221586.1, 2528 aa), WPG_RS17590 (WP_144374479.1, 780 aa), WPG_RS17625 (WP_171817195.1, 350 aa), WPG_RS18600 (WP_231850286.1, 105 aa), WPG_RS18635 (WP_231850176.1, 120 aa)
- CTD-B, Type IX system secreted protein, contains C-terminal sorting domain type B (COG6085): WPG_RS01490 (WP_045468458.1, 1127 aa), WPG_RS01495 (WP_084221496.1, 822 aa), WPG_RS01500 (WP_045468461.1, 593 aa), WPG_RS01505 (WP_045468464.1, 1612 aa), WPG_RS01510 (WP_052471115.1, 1575 aa), WPG_RS01515 (WP_045468470.1, 782 aa), WPG_RS02135 (WP_231850240.1, 2373 aa), WPG_RS04250 (WP_231850249.1, 2472 aa), WPG_RS05780 (WP_084221526.1, 1817 aa), WPG_RS07125 (WP_144374436.1, 1393 aa), WPG_RS10915 (WP_045475490.1, 811 aa), WPG_RS11955 (WP_045472918.1, 1026 aa), WPG_RS12990 (WP_052471279.1, 535 aa), WPG_RS13065 (WP_045473478.1, 365 aa), WPG_RS14230 (WP_045473896.1, 2477 aa), WPG_RS15000 (WP_045474162.1, 2739 aa), WPG_RS15010 (WP_045474166.1, 486 aa), WPG_RS17290 (WP_171817157.1, 879 aa), WPG_RS18075 (WP_045472930.1, 3972 aa)
- CTD-C, Type IX system secreted protein, contains C-terminal sorting domain type C (COG6086): WPG_RS07510 (WP_171817166.1, 1641 aa)
Not found in this genome: PorU (COG6070)
